A KEGG organism pathway
Organism: Deinococcus geothermalis (Prokaryotes > Bacteria > Deinococcota > Deinococcus)
Genes are placed on KEGG's reference pathway by orthology. The organism may not use every step.

## Reaction sequence 1
1) Chorismate => Anthranilate. Chorismate + Ammonia <=> Anthranilate + Pyruvate + H2O (R00985, EC 4.1.3.27). Catalysed by anthranilate synthase component I: Dgeo_0983; anthranilate synthase component II: Dgeo_0985. Alternatively: Chorismate + L-Glutamine <=> Anthranilate + Pyruvate + L-Glutamate (R00986, EC 4.1.3.27). Catalysed by anthranilate synthase component I: Dgeo_0983; anthranilate synthase component II: Dgeo_0985.
2) Anthranilate <=> N-(5-Phospho-D-ribosyl)anthranilate. N-(5-Phospho-D-ribosyl)anthranilate + Diphosphate <=> Anthranilate + 5-Phospho-alpha-D-ribose 1-diphosphate (R01073, EC 2.4.2.18). Catalysed by anthranilate phosphoribosyltransferase: Dgeo_0986.
3) N-(5-Phospho-D-ribosyl)anthranilate <=> 1-(2-Carboxyphenylamino)-1-deoxy-D-ribulose 5-phosphate (R03509, EC 5.3.1.24). Catalysed by phosphoribosylanthranilate isomerase: Dgeo_2266.
4) 1-(2-Carboxyphenylamino)-1-deoxy-D-ribulose 5-phosphate <=> Indoleglycerol phosphate. 1-(2-Carboxyphenylamino)-1-deoxy-D-ribulose 5-phosphate <=> Indoleglycerol phosphate + CO2 + H2O (R03508, EC 4.1.1.48). Catalysed by indole-3-glycerol phosphate synthase: Dgeo_1587.
5) Indoleglycerol phosphate <=> L-Tryptophan. L-Serine + Indoleglycerol phosphate <=> L-Tryptophan + D-Glyceraldehyde 3-phosphate + H2O (R02722, EC 4.2.1.20). Catalysed by tryptophan synthase alpha chain: Dgeo_1025; tryptophan synthase beta chain: Dgeo_1024.

## Reaction sequence 2 (genes listed for only part of it)
1) Phosphoenolpyruvate + D-Erythrose 4-phosphate => 2-Dehydro-3-deoxy-D-arabino-heptonate 7-phosphate. Phosphoenolpyruvate + D-Erythrose 4-phosphate + H2O <=> 2-Dehydro-3-deoxy-D-arabino-heptonate 7-phosphate + Orthophosphate (R01826, EC 2.5.1.54). Catalysed by 3-deoxy-7-phosphoheptulonate synthase: Dgeo_1821; 3-deoxy-7-phosphoheptulonate synthase / chorismate mutase: Dgeo_1572.
2) 2-Dehydro-3-deoxy-D-arabino-heptonate 7-phosphate => 3-Dehydroquinate. 2-Dehydro-3-deoxy-D-arabino-heptonate 7-phosphate <=> 3-Dehydroquinate + Orthophosphate (R03083, EC 4.2.3.4). Catalysed by 3-dehydroquinate synthase: Dgeo_1732, Dgeo_2474.
3) 3-Dehydroquinate <=> 3-Dehydroshikimate. 3-Dehydroquinate <=> 3-Dehydroshikimate + H2O (R03084, EC 4.2.1.10). Catalysed by 3-dehydroquinate dehydratase II: Dgeo_1733.
4) 3-Dehydroshikimate <=> Shikimate. Reaction R02413. No gene is listed for this step.
5) Shikimate => Shikimate 3-phosphate. ATP + Shikimate <=> ADP + Shikimate 3-phosphate (R02412, EC 2.7.1.71). Catalysed by shikimate kinase: Dgeo_1731.
6) Shikimate 3-phosphate <=> 5-O-(1-Carboxyvinyl)-3-phosphoshikimate. Phosphoenolpyruvate + Shikimate 3-phosphate <=> Orthophosphate + 5-O-(1-Carboxyvinyl)-3-phosphoshikimate (R03460, EC 2.5.1.19). Catalysed by 3-phosphoshikimate 1-carboxyvinyltransferase: Dgeo_1001.
7) 5-O-(1-Carboxyvinyl)-3-phosphoshikimate => Chorismate. 5-O-(1-Carboxyvinyl)-3-phosphoshikimate <=> Chorismate + Orthophosphate (R01714, EC 4.2.3.5). Catalysed by chorismate synthase: Dgeo_1730.

## Further reactions
Chorismate <=> Prephenate (R01715, EC 5.4.99.5). Catalysed by 3-deoxy-7-phosphoheptulonate synthase / chorismate mutase: Dgeo_1572.
Prephenate => Phenylpyruvate. Prephenate <=> Phenylpyruvate + H2O + CO2 (R01373, EC 4.2.1.51). Catalysed by prephenate dehydratase: Dgeo_1334.
Phenylpyruvate <=> L-Phenylalanine. L-Phenylalanine + 2-Oxoglutarate <=> Phenylpyruvate + L-Glutamate (R00694, EC 2.6.1.1, 2.6.1.9). Catalysed by aspartate aminotransferase: Dgeo_1627; histidinol-phosphate aminotransferase: Dgeo_0118, Dgeo_2875.
Prephenate <=> 3-(4-Hydroxyphenyl)pyruvate. Prephenate + NAD+ <=> 3-(4-Hydroxyphenyl)pyruvate + CO2 + NADH + H+ (R01728, EC 1.3.1.12). Catalysed by prephenate dehydrogenase: Dgeo_1040.
3-(4-Hydroxyphenyl)pyruvate <=> L-Tyrosine. L-Tyrosine + 2-Oxoglutarate <=> 3-(4-Hydroxyphenyl)pyruvate + L-Glutamate (R00734, EC 2.6.1.1, 2.6.1.9). Catalysed by aspartate aminotransferase: Dgeo_1627; histidinol-phosphate aminotransferase: Dgeo_0118, Dgeo_2875.
L-Arogenate => L-Phenylalanine. L-Arogenate <=> L-Phenylalanine + H2O + CO2 (R00691, EC 4.2.1.51). Catalysed by prephenate dehydratase: Dgeo_1334.
3-Dehydroshikimate => 3,4-Dihydroxybenzoate. 3-Dehydroshikimate <=> 3,4-Dihydroxybenzoate + H2O (R01627, EC 4.2.1.118). Catalysed by 3-dehydroshikimate dehydratase: Dgeo_2375.
Shikimate <=> 3-Dehydroshikimate. Shikimate + NAD+ <=> 3-Dehydroshikimate + NADH + H+ (R06847, EC 1.1.1.24). Catalysed by quinate/shikimate dehydrogenase (NAD+): Dgeo_2374.
Indoleglycerol phosphate <=> Indole. Indoleglycerol phosphate <=> Indole + D-Glyceraldehyde 3-phosphate (R02340, EC 4.2.1.20). Catalysed by tryptophan synthase alpha chain: Dgeo_1025; tryptophan synthase beta chain: Dgeo_1024.
Indole => L-Tryptophan. L-Serine + Indole <=> L-Tryptophan + H2O (R00674, EC 4.2.1.20). Catalysed by tryptophan synthase alpha chain: Dgeo_1025; tryptophan synthase beta chain: Dgeo_1024.
Quinate <=> 3-Dehydroquinate. Quinate + NAD+ <=> 3-Dehydroquinate + NADH + H+ (R01872, EC 1.1.1.24). Catalysed by quinate/shikimate dehydrogenase (NAD+): Dgeo_2374.

This pathway is Phenylalanine, tyrosine and tryptophan biosynthesis - Deinococcus geothermalis.
KEGG pathway dge00400
Class: Metabolism > Amino acid metabolism

## Modules complete in this genome
Tryptophan biosynthesis, chorismate => tryptophan (M00023)
